Pathway: Cationic antimicrobial peptide (CAMP) resistance - Candidatus Izimoplasma sp. HR1
KEGG pathway mbj01503
Organism: Candidatus Izimoplasma sp. HR1 (Prokaryotes > Bacteria > Mycoplasmatota > Izemoplasma)
Projected from a reference pathway through KEGG orthologs, so not all of it need apply to this organism.
Class: Human Diseases > Drug resistance: antimicrobial

Genes
- htrA (KQ51_00128): Serine protease Do-like HtrA [K04771; EC 3.4.21.107]
- swrC (KQ51_00557): Swarming motility protein SwrC [K18138]
- bepE (KQ51_00849): Efflux pump membrane transporter BepE [K18138]
